A KEGG organism pathway
Organism: Leucobacter triazinivorans (Prokaryotes > Bacteria > Actinomycetota > Leucobacter)
Derived from the reference map by orthology, which does not show that the pathway is active here.

[Genes]
* EVS81_12935: single-stranded DNA-binding protein [K03111]
* ssb (EVS81_09015): single-stranded DNA-binding protein [K03111]
* ssb (EVS81_14775): single-stranded DNA-binding protein [K03111]
* EVS81_01730: single-stranded DNA-binding protein [K03111]
* recF (EVS81_08930): DNA replication/repair protein RecF [K03629]
* recO (EVS81_00680): DNA repair protein RecO [K03584]
* recR (EVS81_06965): recombination protein RecR [K06187]
* recA (EVS81_02725): recombinase RecA [K03553]
* polA (EVS81_14930): DNA polymerase I [K02335; EC 2.7.7.7]
* ruvA (EVS81_00090): Holliday junction branch migration protein RuvA [K03550]
* ruvB (EVS81_00095): Holliday junction branch migration DNA helicase RuvB [K03551; EC 5.6.2.4]
* ruvC (EVS81_00670): crossover junction endodeoxyribonuclease RuvC [K01159; EC 3.1.21.10]
* EVS81_15360: ATP-dependent DNA helicase RecG [K03655; EC 5.6.2.4]
* EVS81_14760: DNA polymerase III subunit alpha [K02337; EC 2.7.7.7]
* EVS81_08935: DNA polymerase III subunit beta [K02338; EC 2.7.7.7]
* EVS81_06970: DNA polymerase III subunit gamma and tau [K02343; EC 2.7.7.7]
* holA (EVS81_15675): DNA polymerase III subunit delta [K02340; EC 2.7.7.7]
* EVS81_07915: DNA polymerase III subunit delta' [K02341; EC 2.7.7.7]
* EVS81_05325: DNA polymerase III subunit epsilon [K02342; EC 2.7.7.7]
* EVS81_01040: 3'-5' exonuclease [K02342; EC 2.7.7.7]
* EVS81_14815: hypothetical protein [K04066; EC 5.6.2.4]

Name of this pathway: Homologous recombination - Leucobacter triazinivorans
KEGG pathway ltr03440
Class: Genetic Information Processing > Replication and repair
